Arginine and proline metabolism in Thermoflexibacter ruber GEY DSM 9560
Subsystem of EMBL GEMs Thermoflexibacter ruber GEY DSM 9560, a genome-scale metabolic model of Thermoflexibacter ruber GEY DSM 9560. It holds 24 reactions and 21 genes.
The model file names no subsystems; reactions are grouped by the subsystem or pathway that their identifiers have in BiGG, VMH, KEGG or MetaCyc, so a group may be only a fragment of its pathway.

- N2-Acetyl-L-ornithine + H2O -> Acetate + Ornithine in the cytosol. Acetylornithine deacetylase (EC 3.5.1.16), encoded by WP_091539757.1.
- Carbamoyl phosphate + Ornithine <-> L-Citrulline + H+ + Phosphate in the cytosol. Ornithine carbamoyltransferase (EC 2.1.3.3), encoded by WP_091540955.1.
- L-Aspartate + ATP + L-Citrulline -> AMP + N(omega)-(L-Arginino)succinate + H+ + Diphosphate in the cytosol. Argininosuccinate synthase (EC 6.3.4.5), encoded by WP_091548967.1.
- N(omega)-(L-Arginino)succinate <-> L-Arginine + Fumarate in the cytosol. Argininosuccinate lyase (EC 4.3.2.1), encoded by WP_091539364.1.
- L-Arginine + H+ -> Agmatine + CO2 in the cytosol. Arginine decarboxylase (EC 4.1.1.19), encoded by WP_091548415.1.
- 2-Oxoglutarate + Ornithine -> L-Glutamate + L-Glutamate 5-semialdehyde in the cytosol. Ornithine transaminase (EC 2.6.1.13), encoded by WP_091541162.1 or WP_091542346.1.
- L-Glutamate 5-semialdehyde -> 1-Pyrroline-5-carboxylate + H+ + H2O in the cytosol. L-glutamate 5-semialdehyde dehydratase (spontaneous), spontaneous (no gene).
- 1-Pyrroline-5-carboxylate + 2 H2O + NAD+ -> L-Glutamate + H+ + NADH in the cytosol. 1-pyrroline-5-carboxylate dehydrogenase (EC 1.5.1.12), encoded by WP_091547048.1.
- Acetyl-CoA + L-Glutamate -> N-Acetyl-L-glutamate + CoA + H+ in the cytosol. N-acetylglutamate synthase (EC 2.3.1.1), no gene assigned.
- N-Acetyl-L-glutamate + ATP -> N-Acetyl-L-glutamyl 5-phosphate + ADP in the cytosol. Acetylglutamate kinase (EC 2.7.2.8), encoded by WP_091548822.1.
- N-Acetyl-L-glutamate 5-semialdehyde + NADP+ + Phosphate <-> N-Acetyl-L-glutamyl 5-phosphate + H+ + NADPH in the cytosol. N-acetyl-g-glutamyl-phosphate reductase (EC 1.2.1.38), encoded by WP_091542407.1.
- N2-Acetyl-L-ornithine + 2-Oxoglutarate <-> N-Acetyl-L-glutamate 5-semialdehyde + L-Glutamate in the cytosol. Acetylornithine transaminase (EC 2.6.1.11), encoded by WP_091541162.1 or WP_091542346.1.
- N-Acetyl-L-glutamate 5-semialdehyde + H2O -> Acetate + L-Glutamate 5-semialdehyde in the cytosol. N-acetylornithine deacetylase, encoded by WP_091539757.1.
- ATP + L-Glutamate -> ADP + L-Glutamate 5-phosphate in the cytosol. Glutamate 5-kinase (EC 2.7.2.11), encoded by WP_091547998.1.
- L-Glutamate 5-phosphate + H+ + NADPH -> L-Glutamate 5-semialdehyde + NADP+ + Phosphate in the cytosol. Glutamate-5-semialdehyde dehydrogenase (EC 1.2.1.41), encoded by WP_091538570.1.
- 1-Pyrroline-5-carboxylate + 2 H+ + NADPH -> NADP+ + L-Proline in the cytosol. Pyrroline-5-carboxylate reductase (EC 1.5.1.2), encoded by WP_091548008.1.
- 2 ATP + L-Glutamine + H2O + Bicarbonate -> 2 ADP + Carbamoyl phosphate + L-Glutamate + 2 H+ + Phosphate in the cytosol. Carbamoyl-phosphate synthase (glutamine-hydrolysing) (EC 6.3.5.5), encoded by WP_091543540.1 or WP_091549295.1 or (WP_091543540.1 and WP_091549295.1).
- 2-Oxoglutarate + Putrescine -> 4-Aminobutanal + L-Glutamate in the cytosol. Putrescine Transaminase (EC 2.6.1.82), encoded by WP_091542346.1.
- 4-Aminobutanal + H2O + NAD+ -> 4-Aminobutanoate + 2 H+ + NADH in the cytosol. Aminobutyraldehyde dehydrogenase (EC 1.2.1.3), encoded by WP_091538329.1 or WP_091538683.1.
- 4-Aminobutanoate + 2-Oxoglutarate -> L-Glutamate + Succinic semialdehyde in the cytosol. 4-aminobutyrate transaminase (EC 2.6.1.19), encoded by WP_091549296.1.
- H2O + NAD+ + Succinic semialdehyde -> 2 H+ + NADH + Succinate in the cytosol. Succinate-semialdehyde dehydrogenase (NAD) (EC 1.2.1.24), encoded by WP_091543674.1.
- H2O + NADP+ + Succinic semialdehyde -> 2 H+ + NADPH + Succinate in the cytosol. Succinate-semialdehyde dehydrogenase (NADP) (EC 1.2.1.79), encoded by WP_091543674.1 or WP_091548068.1.
- Glutathionylspermidine + H2O -> Reduced glutathione + Spermidine in the cytosol. Glutathionylspermidine amidase (EC 3.5.1.-, 3.5.1.78), encoded by WP_091548526.1.
- ATP + Reduced glutathione + Spermidine -> ADP + Glutathionylspermidine + H+ + Phosphate in the cytosol. Glutathionylspermidine synthetase (EC 6.3.1.8, 6.3.1.9), encoded by WP_091548526.1.